Glycine biosynthesis in Gulosibacter macacae

Class: Amino-acid biosynthesis. Proteins placed by automatic annotation (unreviewed entries).

Sub-pathway: glycine from L-serine
Step 1 of 1: glycine hydroxymethyltransferase (EC 2.1.2.1). Genes: glyA (EG850_04295, A0A3P3VZ56)
  (6R)-5,10-methylene-5,6,7,8-tetrahydrofolate + glycine + H2O = (6S)-5,6,7,8-tetrahydrofolate + L-serine [RHEA:15481]
